# Carbohydrate metabolism > mannose metabolism > phosphomannose isomerase (PMI)

Organism: Zoysia japonica ssp. nagirizaki
Source: MapMan bin assignment (PLAZA 5.0)

Genes assigned to this bin (2):
- Zjn_sc00043.1.g00130.1.am.mkhc
- Zjn_sc00096.1.g01890.1.am.mkhc

Identifier: 3.6.1
Parent bin: Carbohydrate metabolism > mannose metabolism
